A KEGG organism pathway
Organism: Mycolicibacterium phlei (Prokaryotes > Bacteria > Actinomycetota > Mycolicibacterium)
Projected from a reference pathway through KEGG orthologs, so not all of it need apply to this organism.
Only part of this genome's gene assignments is listed here.

## Interactions and regulation (reference wiring, genes placed by orthology)
  Sulfate/Thiosulfate is linked to the complex of cysA_2 + cysW_2 + cysT (relation type not given).
  Orthophosphate is linked to the complex of pstB3 + pstA + pstC + pstS3 (relation type not given).
  Orthophosphoric monoester is linked to the complex of phnC/phnE_2 + phnE_2/phnE_1 + phnD_1/phnD_2 (relation type not given).
  Lipopolysaccharide is linked to tagH (relation type not given).
  Taurine is linked to the complex of tauB + ssuC_1 + tauA (relation type not given).
  Alkanesulfonate is linked to the complex of cmpC/ssuB_1/ssuB_2 + cmpB/ssuC_3/ssuC_4 + ssuA_1/ssuA_3/ssuA_4 (relation type not given).
  Spermidine/Putrescine is linked to the complex of potA_1/potA_2 + potB_2/potB_3 + ydcV_1/ydcV_2 + potD/potF_1/potF_2 (relation type not given).
  Fe3+ is linked to the complex of fbpC2 + potB_1 + fbpA (relation type not given).
  Molybdate is linked to the complex of fbpC_2 + cysW_1 + modA (relation type not given).
  L-Cystine is linked to the complex of tcyC_1 + tcyB_1 (relation type not given).
  L-Glutamate is linked to the complex of glnQ_2 + artQ_1 + glnM + glnH_3 (relation type not given).
  Maltose/Maltodextrin is linked to ugpC_1 group (ugpC_1, ugpC_2, ugpC_5, sugC) (relation type not given).
  Betaine/Choline/L-Proline is linked to the complex of opuCA_1/opuCA_2 + opuBB_1 group (opuBB_1, opuBB_2, opuBB_3, opuCD) + osmF/opuCC (relation type not given).
  Galactose oligosaccharide/Cyclomaltodextrin/Maltodextrin is linked to ugpC_1 group (relation type not given).
  L-Valine/L-Leucine/L-Isoleucine is linked to the complex of livF_1/livF_3 + lptB_1/lptB_2 + livH_1/livH_3 + MPHLCCUG_04693 [livK] (relation type not given).
  Melibiose/Raffinose/Isomaltotriose is linked to ugpC_1 group (relation type not given).
  Mannitol/D-Sorbitol is linked to the complex of ugpC_1 group + ycjP + sugA_1 (relation type not given).
  D-Methionine is linked to the complex of metN + metI + metQ_1/metQ_2 (relation type not given).
  Urea is linked to the complex of livF_2 + cysA_1 + livH_2 + amiC_1/amiC_2/amiC_3 (relation type not given).
  Sucrose/Maltose/alpha,alpha-Trehalose is linked to ugpC_1 group (relation type not given).
  alpha,alpha-Trehalose/Maltose is linked to the complex of sugB_4 + sugA_4 + lpqY (relation type not given).
  Glutathione is linked to the complex of gsiA_4 + oppC + dppB_2 (relation type not given).
  Cellobiose is linked to ugpC_1 group (relation type not given).
  alpha-1,5-L-Arabinobiose/alpha-1,5-L-Arabinotriose/alpha-1,5-L-Arabinotetraose is linked to ugpC_1 group (relation type not given).
  Chitobiose is linked to ugpC_1 group (relation type not given).
  Phospholipid is linked to the complex of mlaE_1 group (mlaE_1, mlaE_2, mlaE_3, mlaE_4, mlaE_5, mlaE_6, mlaE_7, mlaE_8, mlaE_9, mlaE_10, mlaE_11, mlaE_12, mlaE_13, mlaE_14, mlaE_15, mlaE_16) + MPHLCCUG_00607 [mlaD] group (MPHLCCUG_00607 [mlaD], MPHLCCUG_04182 [mlaD], MPHLCCUG_04202 [mlaD], MPHLCCUG_04203 [mlaD]) (relation type not given).
  D-Glucose/D-Mannose is linked to ugpC_1 group (relation type not given).
  D-Xylose is linked to the complex of rbsA_1 + xylH_1 + xylF (relation type not given).
  AI-2/D-Ribose/D-Xylose is linked to the complex of xylG_2 + rbsC_1 + rbsB_1 (relation type not given).
  D-Galactofuranose is linked to the complex of ytfQ + rbsA_2 + ytfT/yjfF (relation type not given).
  Cobalt ion is linked to the complex of ecfT_1 + nikMN + cbiO (relation type not given).
  Nickel is linked to the complex of ecfT_1 + nikMN + cbiO (relation type not given).
  Biotin is linked to the complex of bioN + bioM + bioY (relation type not given).
  D-Fructose is linked to the complex of mglA + rbsC_2 + rbsB_2 (relation type not given).
  Biotin is linked to the complex of ecfT_2/ykoC + bioY (relation type not given).

## Genes
  lptB_1 (MPHLCCUG_02766): branched-chain amino acid transport system ATP-binding protein [K01995]
  lptB_2 (MPHLCCUG_04692): branched-chain amino acid transport system ATP-binding protein [K01995]
  livF_1 (MPHLCCUG_02765): branched-chain amino acid transport system ATP-binding protein [K01996]
  livF_3 (MPHLCCUG_04691): branched-chain amino acid transport system ATP-binding protein [K01996]
  livH_1 (MPHLCCUG_02768): branched-chain amino acid transport system permease protein [K01997]
  livH_3 (MPHLCCUG_04690): branched-chain amino acid transport system permease protein [K01997]
  MPHLCCUG_04693: hypothetical protein [K01999]
  cbiO (MPHLCCUG_03216): cobalt/nickel transport system ATP-binding protein [K02006]
  nikMN (MPHLCCUG_03219): cobalt/nickel transport system permease protein [K02007]
  ecfT_1 (MPHLCCUG_03217): cobalt/nickel transport system permease protein [K02008]
  fbpC2 (MPHLCCUG_02143): iron(III) transport system ATP-binding protein [K02010; EC 7.2.2.7]
  potB_1 (MPHLCCUG_02144): iron(III) transport system permease protein [K02011]
  fbpA (MPHLCCUG_02145): iron(III) transport system substrate-binding protein [K02012]
  fbpC_2 (MPHLCCUG_02382): molybdate transport system ATP-binding protein [K02017; EC 7.3.2.5]
  cysW_1 (MPHLCCUG_02381): molybdate transport system permease protein [K02018]
  modA (MPHLCCUG_04219): molybdate transport system substrate-binding protein [K02020]
  pstB3 (MPHLCCUG_00720): phosphate transport system ATP-binding protein [K02036; EC 7.3.2.1]
  pstC (MPHLCCUG_00718): phosphate transport system permease protein [K02037]
  pstA (MPHLCCUG_00719): phosphate transport system permease protein [K02038]
  pstS3 (MPHLCCUG_00717): phosphate transport system substrate-binding protein [K02040]
  phnC (MPHLCCUG_02251): phosphonate transport system ATP-binding protein [K02041; EC 7.3.2.2]
  phnE_2 (MPHLCCUG_05102): phosphonate transport system ATP-binding protein [K02041, K02042; EC 7.3.2.2]
  phnE_1 (MPHLCCUG_02252): phosphonate transport system permease protein [K02042]
  phnD_1 (MPHLCCUG_02250): phosphonate transport system substrate-binding protein [K02044]
  phnD_2 (MPHLCCUG_05103): phosphonate transport system substrate-binding protein [K02044]
  cysA_2 (MPHLCCUG_03508): sulfate/thiosulfate transport system ATP-binding protein [K02045; EC 7.3.2.3]
  cysT (MPHLCCUG_03510): sulfate/thiosulfate transport system permease protein [K02046]
  cysW_2 (MPHLCCUG_03509): sulfate/thiosulfate transport system permease protein [K02047]
  mlaE_1 (MPHLCCUG_00094): phospholipid/cholesterol/gamma-HCH transport system permease protein [K02066]
  mlaE_2 (MPHLCCUG_00095): phospholipid/cholesterol/gamma-HCH transport system permease protein [K02066]
  mlaE_3 (MPHLCCUG_00604): phospholipid/cholesterol/gamma-HCH transport system permease protein [K02066]
  mlaE_4 (MPHLCCUG_00605): phospholipid/cholesterol/gamma-HCH transport system permease protein [K02066]
  mlaE_5 (MPHLCCUG_02632): phospholipid/cholesterol/gamma-HCH transport system permease protein [K02066]
  mlaE_6 (MPHLCCUG_02633): phospholipid/cholesterol/gamma-HCH transport system permease protein [K02066]
  mlaE_7 (MPHLCCUG_03716): phospholipid/cholesterol/gamma-HCH transport system permease protein [K02066]
  mlaE_8 (MPHLCCUG_03717): phospholipid/cholesterol/gamma-HCH transport system permease protein [K02066]
  mlaE_9 (MPHLCCUG_04176): phospholipid/cholesterol/gamma-HCH transport system permease protein [K02066]
  mlaE_10 (MPHLCCUG_04177): phospholipid/cholesterol/gamma-HCH transport system permease protein [K02066]
  mlaE_11 (MPHLCCUG_04204): phospholipid/cholesterol/gamma-HCH transport system permease protein [K02066]
  mlaE_12 (MPHLCCUG_04205): phospholipid/cholesterol/gamma-HCH transport system permease protein [K02066]
  mlaE_13 (MPHLCCUG_04419): phospholipid/cholesterol/gamma-HCH transport system permease protein [K02066]
  mlaE_14 (MPHLCCUG_04420): phospholipid/cholesterol/gamma-HCH transport system permease protein [K02066]
  mlaE_15 (MPHLCCUG_05070): phospholipid/cholesterol/gamma-HCH transport system permease protein [K02066]
  mlaE_16 (MPHLCCUG_05071): phospholipid/cholesterol/gamma-HCH transport system permease protein [K02066]
  MPHLCCUG_00607: mce related protein [K02067]
  MPHLCCUG_04182: mce related protein [K02067]
  MPHLCCUG_04202: mce related protein [K02067]
  MPHLCCUG_04203: mce related protein [K02067]
  metN (MPHLCCUG_01143): D-methionine transport system ATP-binding protein [K02071]
  metI (MPHLCCUG_01142): D-methionine transport system permease protein [K02072]
  metQ_1 (MPHLCCUG_01144): D-methionine transport system substrate-binding protein [K02073]
  metQ_2 (MPHLCCUG_02427): D-methionine transport system substrate-binding protein [K02073]
  tcyB_1 (MPHLCCUG_00283): L-cystine transport system substrate-binding protein [K02424, K10009]
  bacA (MPHLCCUG_02347): vitamin B12/bleomycin/antimicrobial peptide transport system ATP-binding/permease protein [K02471]
  bioY (MPHLCCUG_01853): biotin transport system substrate-specific component [K03523]
  osmF (MPHLCCUG_00261): osmoprotectant transport system substrate-binding protein [K05845]
  opuCC (MPHLCCUG_02559): osmoprotectant transport system substrate-binding protein [K05845]
  opuBB_1 (MPHLCCUG_00263): osmoprotectant transport system permease protein [K05846]
  opuBB_2 (MPHLCCUG_00264): osmoprotectant transport system permease protein [K05846]
  opuBB_3 (MPHLCCUG_02556): osmoprotectant transport system permease protein [K05846]
  opuCD (MPHLCCUG_02558): osmoprotectant transport system permease protein [K05846]
  opuCA_1 (MPHLCCUG_00262): osmoprotectant transport system ATP-binding protein [K05847; EC 7.6.2.9]
  opuCA_2 (MPHLCCUG_02557): osmoprotectant transport system ATP-binding protein [K05847; EC 7.6.2.9]
  tagH (MPHLCCUG_00221): homopolymeric O-antigen transport system ATP-binding protein [K09691; EC 7.5.2.14]
  ftsX (MPHLCCUG_01777): cell division transport system permease protein [K09811]
  ftsE (MPHLCCUG_01776): cell division transport system ATP-binding protein [K09812]
  glnH_3 (MPHLCCUG_03142): glutamate transport system substrate-binding protein [K10005]
  glnM (MPHLCCUG_03143): glutamate transport system permease protein [K10006]
  artQ_1 (MPHLCCUG_03144): glutamate transport system permease protein [K10007]
  glnQ_2 (MPHLCCUG_03141): glutamate transport system ATP-binding protein [K10008; EC 7.4.2.1]
  tcyC_1 (MPHLCCUG_00282): L-cystine transport system ATP-binding protein [K10010; EC 7.4.2.1]
  ugpC_1 (MPHLCCUG_00890): multiple sugar transport system ATP-binding protein [K10112; EC 7.5.2.-]
  ugpC_2 (MPHLCCUG_01418): multiple sugar transport system ATP-binding protein [K10112; EC 7.5.2.-]
  ugpC_5 (MPHLCCUG_03244): multiple sugar transport system ATP-binding protein [K10112; EC 7.5.2.-]
  sugC (MPHLCCUG_04024): multiple sugar transport system ATP-binding protein [K10112; EC 7.5.2.-]
  sugA_1 (MPHLCCUG_00888): polyol transport system permease protein [K10228]
  ycjP (MPHLCCUG_00889): polyol transport system permease protein [K10229]
  lpqY (MPHLCCUG_04027): trehalose/maltose transport system substrate-binding protein [K10236]
  sugA_4 (MPHLCCUG_04026): trehalose/maltose transport system permease protein [K10237]
  sugB_4 (MPHLCCUG_04025): trehalose/maltose transport system permease protein [K10238]
  rbsB_1 (MPHLCCUG_02599): ribose transport system substrate-binding protein [K10439]
  rbsC_1 (MPHLCCUG_02598): ribose transport system permease protein [K10440]
  xylG_2 (MPHLCCUG_02597): ribose transport system ATP-binding protein [K10441; EC 7.5.2.7]
  xylF (MPHLCCUG_00505): D-xylose transport system substrate-binding protein [K10543]
  xylH_1 (MPHLCCUG_00507): D-xylose transport system permease protein [K10544]
  rbsA_1 (MPHLCCUG_00506): D-xylose transport system ATP-binding protein [K10545; EC 7.5.2.10]
  chvE (MPHLCCUG_01551): putative multiple sugar transport system substrate-binding protein [K10546]
  xylH_2 (MPHLCCUG_01549): putative multiple sugar transport system permease protein [K10547]
  xylG_1 (MPHLCCUG_01550): putative multiple sugar transport system ATP-binding protein [K10548; EC 7.5.2.-]
  rbsB_2 (MPHLCCUG_05152): fructose transport system substrate-binding protein [K10552]
  rbsC_2 (MPHLCCUG_05151): fructose transport system permease protein [K10553]
  mglA (MPHLCCUG_05150): fructose transport system ATP-binding protein [K10554]
  rbsA_2 (MPHLCCUG_01553): galactofuranose transport system ATP-binding protein [K10820; EC 7.5.2.9]
  tauB (MPHLCCUG_00085): taurine transport system ATP-binding protein [K10831; EC 7.6.2.7]
  potD (MPHLCCUG_02649): spermidine/putrescine transport system substrate-binding protein [K11069]
  potF_1 (MPHLCCUG_03834): spermidine/putrescine transport system substrate-binding protein [K11069]
  potF_2 (MPHLCCUG_03845): spermidine/putrescine transport system substrate-binding protein [K11069]
  ydcV_1 (MPHLCCUG_02647): spermidine/putrescine transport system permease protein [K11070]
  ydcV_2 (MPHLCCUG_03837): spermidine/putrescine transport system permease protein [K11070]
  potB_2 (MPHLCCUG_02648): spermidine/putrescine transport system permease protein [K11071]
  potB_3 (MPHLCCUG_03836): spermidine/putrescine transport system permease protein [K11071]
  potA_1 (MPHLCCUG_02650): spermidine/putrescine transport system ATP-binding protein [K11072; EC 7.6.2.11]
  potA_2 (MPHLCCUG_03846): spermidine/putrescine transport system ATP-binding protein [K11072; EC 7.6.2.11]
  amiC_1 (MPHLCCUG_00769): urea transport system substrate-binding protein [K11959]
  amiC_2 (MPHLCCUG_01438): urea transport system substrate-binding protein [K11959]
  amiC_3 (MPHLCCUG_03005): urea transport system substrate-binding protein [K11959]
  livH_2 (MPHLCCUG_03006): urea transport system permease protein [K11960]
  cysA_1 (MPHLCCUG_03008): urea transport system ATP-binding protein [K11962]
  livF_2 (MPHLCCUG_03009): urea transport system ATP-binding protein [K11963]
  dppB_2 (MPHLCCUG_03971): glutathione transport system permease protein [K13890]
  oppC (MPHLCCUG_03972): glutathione transport system permease protein [K13891]
  gsiA_4 (MPHLCCUG_03973): glutathione transport system ATP-binding protein [K13892]
  irtA_1 (MPHLCCUG_03487): ATP-binding cassette, subfamily B, bacterial IrtA/YbtP [K14698; EC 7.-.-.-]
  irtB (MPHLCCUG_03486): ATP-binding cassette, subfamily B, bacterial IrtB/YbtQ [K14699; EC 7.-.-.-]
  tauA (MPHLCCUG_00084): taurine transport system substrate-binding protein [K15551]
  ssuC_1 (MPHLCCUG_00083): taurine transport system permease protein [K15552]
  ssuA_1 (MPHLCCUG_02949): sulfonate transport system substrate-binding protein [K15553]
  ssuA_3 (MPHLCCUG_04582): sulfonate transport system substrate-binding protein [K15553]
  ssuA_4 (MPHLCCUG_05098): sulfonate transport system substrate-binding protein [K15553]
  cmpB (MPHLCCUG_02948): sulfonate transport system permease protein [K15554]
  ssuC_3 (MPHLCCUG_04584): sulfonate transport system permease protein [K15554]
  ssuC_4 (MPHLCCUG_05099): sulfonate transport system permease protein [K15554]
  cmpC (MPHLCCUG_02947): sulfonate transport system ATP-binding protein [K15555; EC 7.6.2.14]
  ssuB_1 (MPHLCCUG_04583): sulfonate transport system ATP-binding protein [K15555; EC 7.6.2.14]
  ssuB_2 (MPHLCCUG_05097): sulfonate transport system ATP-binding protein [K15555; EC 7.6.2.14]
  cydD (MPHLCCUG_02786): ATP-binding cassette, subfamily C, bacterial CydD [K16013]
  bioN (MPHLCCUG_01855): biotin transport system permease protein [K16783]
  bioM (MPHLCCUG_01854): biotin transport system ATP-binding protein [K16784; EC 7.6.2.-]
  ecfT_2 (MPHLCCUG_03442): energy-coupling factor transport system permease protein [K16785]
  ykoC (MPHLCCUG_04581): energy-coupling factor transport system permease protein [K16785]
  sbpA (MPHLCCUG_03511): sulfate/thiosulfate transport system substrate-binding protein [K23163]
  ytfQ (MPHLCCUG_01552): galactofuranose transport system substrate-binding protein [K23508]
  ytfT (MPHLCCUG_01554): galactofuranose transport system permease protein [K23509]
  yjfF (MPHLCCUG_01555): galactofuranose transport system permease protein [K23509]

Name of this pathway: ABC transporters - Mycolicibacterium phlei
KEGG pathway mphl02010
Class: Environmental Information Processing > Membrane transport
